One subsystem of Lachancea_fermentati (Yeast-Species-GEMs, models), a genome-scale metabolic model of Lachancea fermentati: 16 reactions and 1 gene.

- ATP + 1-phosphatidyl-1D-myo-inositol 4-phosphate (1-16:0, 2-16:1) -> ADP + H+ + 1-phosphatidyl-1D-myo-inositol 4,5-bisphosphate (1-16:0, 2-16:1) in the nucleus. PI 4-P 5-kinase (1-16:0, 2-16:1), nucleus (EC 2.7.1.68), encoded by A0A1G4MJP6_LACFM.
- ATP + 1-phosphatidyl-1D-myo-inositol 4-phosphate (1-16:1, 2-16:1) -> ADP + H+ + 1-phosphatidyl-1D-myo-inositol 4,5-bisphosphate (1-16:1, 2-16:1) in the nucleus. PI 4-P 5-kinase (1-16:1, 2-16:1), nucleus (EC 2.7.1.68), encoded by A0A1G4MJP6_LACFM.
- ATP + 1-phosphatidyl-1D-myo-inositol 4-phosphate (1-18:0, 2-16:1) -> ADP + H+ + 1-phosphatidyl-1D-myo-inositol 4,5-bisphosphate (1-18:0, 2-16:1) in the nucleus. PI 4-P 5-kinase (1-18:0, 2-16:1), nucleus (EC 2.7.1.68), encoded by A0A1G4MJP6_LACFM.
- ATP + 1-phosphatidyl-1D-myo-inositol 4-phosphate (1-18:1, 2-16:1) -> ADP + H+ + 1-phosphatidyl-1D-myo-inositol 4,5-bisphosphate (1-18:1, 2-16:1) in the nucleus. PI 4-P 5-kinase (1-18:1, 2-16:1), nucleus (EC 2.7.1.68), encoded by A0A1G4MJP6_LACFM.
- ATP + 1-phosphatidyl-1D-myo-inositol 4-phosphate (1-16:0, 2-18:1) -> ADP + H+ + 1-phosphatidyl-1D-myo-inositol 4,5-bisphosphate (1-16:0, 2-18:1) in the nucleus. PI 4-P 5-kinase (1-16:0, 2-18:1), nucleus (EC 2.7.1.68), encoded by A0A1G4MJP6_LACFM.
- ATP + 1-phosphatidyl-1D-myo-inositol 4-phosphate (1-16:1, 2-18:1) -> ADP + H+ + 1-phosphatidyl-1D-myo-inositol 4,5-bisphosphate (1-16:1, 2-18:1) in the nucleus. PI 4-P 5-kinase (1-16:1, 2-18:1), nucleus (EC 2.7.1.68), encoded by A0A1G4MJP6_LACFM.
- ATP + 1-phosphatidyl-1D-myo-inositol 4-phosphate (1-18:0, 2-18:1) -> ADP + H+ + 1-phosphatidyl-1D-myo-inositol 4,5-bisphosphate (1-18:0, 2-18:1) in the nucleus. PI 4-P 5-kinase (1-18:0, 2-18:1), nucleus (EC 2.7.1.68), encoded by A0A1G4MJP6_LACFM.
- ATP + 1-phosphatidyl-1D-myo-inositol 4-phosphate (1-18:1, 2-18:1) -> ADP + H+ + 1-phosphatidyl-1D-myo-inositol 4,5-bisphosphate (1-18:1, 2-18:1) in the nucleus. PI 4-P 5-kinase (1-18:1, 2-18:1), nucleus (EC 2.7.1.68), encoded by A0A1G4MJP6_LACFM.
- ATP + 1-phosphatidyl-1D-myo-inositol 4-phosphate (1-16:0, 2-16:1) -> H+ + ADP + 1-phosphatidyl-1D-myo-inositol 4,5-bisphosphate (1-16:0, 2-16:1) in the cell envelope. PI 4-P 5-kinase (1-16:0, 2-16:1), cell envelope (EC 2.7.1.68), encoded by A0A1G4MJP6_LACFM.
- ATP + 1-phosphatidyl-1D-myo-inositol 4-phosphate (1-16:1, 2-16:1) -> H+ + ADP + 1-phosphatidyl-1D-myo-inositol 4,5-bisphosphate (1-16:1, 2-16:1) in the cell envelope. PI 4-P 5-kinase (1-16:1, 2-16:1), cell envelope (EC 2.7.1.68), encoded by A0A1G4MJP6_LACFM.
- ATP + 1-phosphatidyl-1D-myo-inositol 4-phosphate (1-18:0, 2-16:1) -> H+ + ADP + 1-phosphatidyl-1D-myo-inositol 4,5-bisphosphate (1-18:0, 2-16:1) in the cell envelope. PI 4-P 5-kinase (1-18:0, 2-16:1), cell envelope (EC 2.7.1.68), encoded by A0A1G4MJP6_LACFM.
- ATP + 1-phosphatidyl-1D-myo-inositol 4-phosphate (1-18:1, 2-16:1) -> H+ + ADP + 1-phosphatidyl-1D-myo-inositol 4,5-bisphosphate (1-18:1, 2-16:1) in the cell envelope. PI 4-P 5-kinase (1-18:1, 2-16:1), cell envelope (EC 2.7.1.68), encoded by A0A1G4MJP6_LACFM.
- ATP + 1-phosphatidyl-1D-myo-inositol 4-phosphate (1-16:0, 2-18:1) -> H+ + ADP + 1-phosphatidyl-1D-myo-inositol 4,5-bisphosphate (1-16:0, 2-18:1) in the cell envelope. PI 4-P 5-kinase (1-16:0, 2-18:1), cell envelope (EC 2.7.1.68), encoded by A0A1G4MJP6_LACFM.
- ATP + 1-phosphatidyl-1D-myo-inositol 4-phosphate (1-16:1, 2-18:1) -> H+ + ADP + 1-phosphatidyl-1D-myo-inositol 4,5-bisphosphate (1-16:1, 2-18:1) in the cell envelope. PI 4-P 5-kinase (1-16:1, 2-18:1), cell envelope (EC 2.7.1.68), encoded by A0A1G4MJP6_LACFM.
- ATP + 1-phosphatidyl-1D-myo-inositol 4-phosphate (1-18:0, 2-18:1) -> H+ + ADP + 1-phosphatidyl-1D-myo-inositol 4,5-bisphosphate (1-18:0, 2-18:1) in the cell envelope. PI 4-P 5-kinase (1-18:0, 2-18:1), cell envelope (EC 2.7.1.68), encoded by A0A1G4MJP6_LACFM.
- ATP + 1-phosphatidyl-1D-myo-inositol 4-phosphate (1-18:1, 2-18:1) -> H+ + ADP + 1-phosphatidyl-1D-myo-inositol 4,5-bisphosphate (1-18:1, 2-18:1) in the cell envelope. PI 4-P 5-kinase (1-18:1, 2-18:1), cell envelope (EC 2.7.1.68), encoded by A0A1G4MJP6_LACFM.

Subsystem: Mitophagy - yeast